# Fanconi anemia pathway - Nymphalis io (European peacock)
KEGG pathway niq03460
Organism: Nymphalis io (European peacock) (Eukaryotes > Animals > Insects > Lepidoptera)
Genes are placed on KEGG's reference pathway by orthology. The organism may not use every step.
Only part of this genome's gene assignments is listed here.
Class: Genetic Information Processing > Replication and repair

[Interactions and regulation (reference wiring, genes placed by orthology)]
* The complex of Usp1 + 126777511 [WDR48] inhibits Fancl.
* The complex of Fancl + 126777124 [UBE2T] + MHF2 ubiquitinates FANCD2.
* The complex of Blm + Top3alpha/Top3beta binds RpA-70/RPA2.

[Genes]
* DNApol-zeta (126769090): DNA polymerase zeta catalytic subunit [K02350; EC 2.7.7.7]
* Top3alpha (126770903): DNA topoisomerase 3-alpha [K03165; EC 5.6.2.1]
* Top3beta (126776762): DNA topoisomerase 3-beta-1 [K03165; EC 5.6.2.1]
* DNApol-eta (126769976): DNA polymerase eta isoform X1 [K03509; EC 2.7.7.7]
* PolI (126775965): DNA polymerase iota [K03510; EC 2.7.7.7]
* Rev1 (126769379): DNA repair protein REV1 [K03515; EC 2.7.7.-]
* spn-A (126775997): DNA repair protein RAD51 homolog 1 [K04482]
* mei-41 (126770475): serine/threonine-protein kinase ATR [K06640; EC 2.7.11.1]
* RpA-70 (126773747): replication protein A 70 kDa DNA-binding subunit-like [K07466]
* Mlh1 (126778114): DNA mismatch repair protein MLH1 [K08734]
* mus81 (126772338): crossover junction endonuclease MUS81 [K08991; EC 3.1.22.-]
* Fancl (126774564): E3 ubiquitin-protein ligase FANCL isoform X1 [K10606; EC 2.3.2.27]
* RPA2 (126774018): replication factor A2 [K10739]
* mei-9 (126771105): DNA excision repair protein ERCC-4 [K10848; EC 3.1.-.-]
* Ercc1 (126769291): DNA excision repair protein ERCC-1 [K10849]
* Pms2 (126774384): DNA mismatch repair protein PMS2 [K10858]
* 126776586: RAD51-like protein 2 [K10870]
* FANCD2 (126781191): fanconi anemia group D2 protein [K10891]
* Blm (126781841): recQ-like DNA helicase Blm isoform X1 [K10901; EC 5.6.2.4]
* Usp1 (126769127): ubiquitin carboxyl-terminal hydrolase 1 isoform X1 [K11832; EC 3.4.19.12]
* 126777124: ubiquitin-conjugating enzyme E2 T-like [K13960; EC 2.3.2.23]
* slx1 (126775471): structure-specific endonuclease subunit SLX1 [K15078; EC 3.6.1.-]
* MHF2 (126774917): centromere protein X [K15360]
* 126777511: WD repeat-containing protein 48 [K15361]
